# Protein homeostasis > ubiquitin-proteasome system > ubiquitin-fold protein conjugation > ubiquitin conjugation (ubiquitylation) > ubiquitin-ligase E3 activities > RING-domain E3 ligase activities > E3 ubiquitin ligase (HRZ/BTS/BTSL)

Organism: Oryza sativa Japonica Group
Source: MapMan bin assignment (MapMan store resource 541)

Genes assigned to this bin (2):
- LOC4339530 (zinc finger protein BRUTUS)
- LOC4327944 (zinc finger protein BRUTUS)

Identifier: 19.2.2.1.4.3.13
Parent bin: Protein homeostasis > ubiquitin-proteasome system > ubiquitin-fold protein conjugation > ubiquitin conjugation (ubiquitylation) > ubiquitin-ligase E3 activities > RING-domain E3 ligase activities
